1,6-anhydro-N-acetylmuramate degradation in Armatimonas rosea

Class: Amino-sugar metabolism. Proteins placed by automatic annotation (unreviewed entries).

Member: anhydro-N-acetylmuramic acid kinase (EC 2.7.1.170). Genes: anmK (HNQ39_004748, A0A7W9SU79)
  1,6-anhydro-N-acetyl-beta-muramate + ATP + H2O = N-acetyl-D-muramate 6-phosphate + ADP + H(+) [RHEA:24952]
